# Valine, leucine and isoleucine biosynthesis - Nitratireductor rhodophyticola
KEGG pathway nrh00290
Organism: Nitratireductor rhodophyticola (Prokaryotes > Bacteria > Alphaproteobacteria > Nitratireductor)
Genes are placed on KEGG's reference pathway by orthology. The organism may not use every step.
Class: Metabolism > Amino acid metabolism

Valine/isoleucine biosynthesis, pyruvate => valine / 2-oxobutanoate => isoleucine (module M00019, complete in this genome):
1. Pyruvate => (S)-2-Acetolactate. (S)-2-Acetolactate + CO2 <=> 2 Pyruvate (R00226, EC 2.2.1.6). Catalysed by acetolactate synthase I/II/III large subunit: T8J41_11115, T8J41_11255, T8J41_12585, T8J41_12995, T8J41_20035; acetolactate synthase I/III small subunit: ilvN (T8J41_13000).
2. (S)-2-Acetolactate <=> 3-Hydroxy-3-methyl-2-oxobutanoic acid (R05071, EC 1.1.1.86). Catalysed by ketol-acid reductoisomerase: ilvC (T8J41_13045).
3. 3-Hydroxy-3-methyl-2-oxobutanoic acid <=> (R)-2,3-Dihydroxy-3-methylbutanoate. (R)-2,3-Dihydroxy-3-methylbutanoate + NADP+ <=> 3-Hydroxy-3-methyl-2-oxobutanoic acid + NADPH + H+ (R04440, EC 1.1.1.86). Catalysed by ketol-acid reductoisomerase: ilvC.
  Alternative to steps 2-3: (S)-2-Acetolactate => (R)-2,3-Dihydroxy-3-methylbutanoate. (R)-2,3-Dihydroxy-3-methylbutanoate + NADP+ <=> (S)-2-Acetolactate + NADPH + H+ (R04439, EC 1.1.1.86). Catalysed by ketol-acid reductoisomerase: ilvC.
4. (R)-2,3-Dihydroxy-3-methylbutanoate => 3-Methyl-2-oxobutanoic acid. (R)-2,3-Dihydroxy-3-methylbutanoate <=> 3-Methyl-2-oxobutanoic acid + H2O (R04441, EC 4.2.1.9). Catalysed by dihydroxy-acid dehydratase: ilvD (T8J41_08760), ilvD (T8J41_14130).
5. 3-Methyl-2-oxobutanoic acid => L-Valine. L-Valine + 2-Oxoglutarate <=> 3-Methyl-2-oxobutanoic acid + L-Glutamate (R01214, EC 2.6.1.42). Catalysed by branched-chain amino acid aminotransferase: T8J41_11840, T8J41_18925.
6. New starting compound: 2-Oxobutanoate => (S)-2-Aceto-2-hydroxybutanoate. Pyruvate + 2-Oxobutanoate <=> (S)-2-Aceto-2-hydroxybutanoate + CO2 (R08648, EC 2.2.1.6). Catalysed by acetolactate synthase I/II/III large subunit: T8J41_11115, T8J41_11255, T8J41_12585, T8J41_12995, T8J41_20035; acetolactate synthase I/III small subunit: ilvN.
7. (S)-2-Aceto-2-hydroxybutanoate <=> (R)-3-Hydroxy-3-methyl-2-oxopentanoate (R05069, EC 1.1.1.86). Catalysed by ketol-acid reductoisomerase: ilvC.
8. (R)-3-Hydroxy-3-methyl-2-oxopentanoate <=> (R)-2,3-Dihydroxy-3-methylpentanoate. (R)-2,3-Dihydroxy-3-methylpentanoate + NADP+ <=> (R)-3-Hydroxy-3-methyl-2-oxopentanoate + NADPH + H+ (R05068, EC 1.1.1.86). Catalysed by ketol-acid reductoisomerase: ilvC.
9. (R)-2,3-Dihydroxy-3-methylpentanoate => (S)-3-Methyl-2-oxopentanoic acid. (R)-2,3-Dihydroxy-3-methylpentanoate <=> (S)-3-Methyl-2-oxopentanoic acid + H2O (R05070, EC 4.2.1.9). Catalysed by dihydroxy-acid dehydratase: ilvD.
10. (S)-3-Methyl-2-oxopentanoic acid => L-Isoleucine. L-Isoleucine + 2-Oxoglutarate <=> (S)-3-Methyl-2-oxopentanoic acid + L-Glutamate (R02199, EC 2.6.1.42). Catalysed by branched-chain amino acid aminotransferase: T8J41_11840, T8J41_18925.

Leucine biosynthesis, 2-oxoisovalerate => 2-oxoisocaproate (module M00432, complete in this genome):
1. 3-Methyl-2-oxobutanoic acid + Acetyl-CoA => alpha-Isopropylmalate. alpha-Isopropylmalate + CoA <=> Acetyl-CoA + 3-Methyl-2-oxobutanoic acid + H2O (R01213, EC 2.3.3.13). Catalysed by 2-isopropylmalate synthase: leuA (T8J41_11555), cimA (T8J41_18235).
2. alpha-Isopropylmalate <=> (2R,3S)-3-Isopropylmalate. alpha-Isopropylmalate <=> 2-Isopropylmaleate + H2O (R03968, EC 4.2.1.33). Catalysed by 3-isopropylmalate/(R)-2-methylmalate dehydratase large subunit: leuC (T8J41_07215); 3-isopropylmalate/(R)-2-methylmalate dehydratase small subunit: leuD (T8J41_06260). Then: (2R,3S)-3-Isopropylmalate <=> 2-Isopropylmaleate + H2O (R04001, EC 4.2.1.33). Catalysed by 3-isopropylmalate/(R)-2-methylmalate dehydratase large subunit: leuC; 3-isopropylmalate/(R)-2-methylmalate dehydratase small subunit: leuD.
3. (2R,3S)-3-Isopropylmalate => 4-Methyl-2-oxopentanoate. (2R,3S)-3-Isopropylmalate + NAD+ <=> (2S)-2-Isopropyl-3-oxosuccinate + NADH + H+ (R04426, EC 1.1.1.85). Catalysed by 3-isopropylmalate dehydrogenase: leuB (T8J41_06250). Then: 4-Methyl-2-oxopentanoate + CO2 <=> (2S)-2-Isopropyl-3-oxosuccinate (R01652). Non-enzymatic.

Isoleucine biosynthesis, pyruvate => 2-oxobutanoate (module M00535, partly present):
1. Pyruvate => (R)-2-Methylmalate. Reaction R07399. No gene is listed for this step.
2. (R)-2-Methylmalate => 2-Methylmaleate. (R)-2-Methylmalate <=> 2-Methylmaleate + H2O (R03896, EC 4.2.1.35). Catalysed by 3-isopropylmalate/(R)-2-methylmalate dehydratase large subunit: leuC; 3-isopropylmalate/(R)-2-methylmalate dehydratase small subunit: leuD.
3. 2-Methylmaleate => D-erythro-3-Methylmalate. 2-Methylmaleate + H2O <=> D-erythro-3-Methylmalate (R03898, EC 4.2.1.35). Catalysed by 3-isopropylmalate/(R)-2-methylmalate dehydratase large subunit: leuC; 3-isopropylmalate/(R)-2-methylmalate dehydratase small subunit: leuD.
4. D-erythro-3-Methylmalate => 2-Oxobutanoate. 2-Oxobutanoate + CO2 + NADH + H+ <=> D-erythro-3-Methylmalate + NAD+ (R00994, EC 1.1.1.85). Catalysed by 3-isopropylmalate dehydrogenase: leuB.

Further reactions:
  L-Threonine => 2-Oxobutanoate. L-Threonine <=> 2-Oxobutanoate + Ammonia (R00996, EC 4.3.1.19). Catalysed by threonine dehydratase: ilvA (T8J41_13550), eutB (T8J41_16640).
  3-Methyl-2-oxobutanoic acid => L-Valine. L-Valine + H2O + NAD+ <=> 3-Methyl-2-oxobutanoic acid + Ammonia + NADH + H+ (R01434, EC 1.4.1.9). Catalysed by leucine dehydrogenase: T8J41_07280.
  (S)-3-Methyl-2-oxopentanoic acid => L-Isoleucine. L-Isoleucine + NAD+ + H2O <=> (S)-3-Methyl-2-oxopentanoic acid + Ammonia + NADH + H+ (R02196, EC 1.4.1.9). Catalysed by leucine dehydrogenase: T8J41_07280.
  L-Leucine <=> 4-Methyl-2-oxopentanoate. L-Leucine + H2O + NAD+ <=> 4-Methyl-2-oxopentanoate + Ammonia + NADH + H+ (R01088, EC 1.4.1.9). Catalysed by leucine dehydrogenase: T8J41_07280.
  L-Leucine <=> 4-Methyl-2-oxopentanoate. L-Leucine + 2-Oxoglutarate <=> 4-Methyl-2-oxopentanoate + L-Glutamate (R01090, EC 2.6.1.42). Catalysed by branched-chain amino acid aminotransferase: T8J41_11840, T8J41_18925.

Compounds on the reference map, across all species:
Pyruvate; Acetyl-CoA; 2-Oxobutanoate; L-Leucine; 3-Methyl-2-oxobutanoic acid; L-Valine; L-Threonine; 4-Methyl-2-oxopentanoate; L-Isoleucine; (S)-3-Methyl-2-oxopentanoic acid; 2-Methylmaleate; alpha-Isopropylmalate; (R)-2-Methylmalate; 2-Isopropylmaleate; 3-Hydroxy-3-methyl-2-oxobutanoic acid; (2S)-2-Isopropyl-3-oxosuccinate; (R)-2,3-Dihydroxy-3-methylbutanoate; (2R,3S)-3-Isopropylmalate; (S)-2-Aceto-2-hydroxybutanoate; (R)-2,3-Dihydroxy-3-methylpentanoate; (S)-2-Acetolactate; D-erythro-3-Methylmalate; (R)-3-Hydroxy-3-methyl-2-oxopentanoate

Modules complete in this genome:
  Valine/isoleucine biosynthesis, pyruvate => valine / 2-oxobutanoate => isoleucine (M00019)
  Isoleucine biosynthesis, threonine => 2-oxobutanoate => isoleucine (M00570)
  Leucine biosynthesis, 2-oxoisovalerate => 2-oxoisocaproate (M00432)

Related pathways:
  Glycine, serine and threonine metabolism; Valine, leucine and isoleucine degradation; Pyruvate metabolism
